Galactose metabolism - Simiduia litorea
KEGG pathway slio00052
Organism: Simiduia litorea (Prokaryotes > Bacteria > other Gammaproteobacteria > Simiduia)
Derived from the reference map by orthology, which does not show that the pathway is active here.
Class: Metabolism > Carbohydrate metabolism

[Galactonate degradation, De Ley-Doudoroff pathway, galactonate => glycerate-3P (module M00552, complete in this genome)]
Step 1: D-Galactonate => 2-Dehydro-3-deoxy-D-galactonate. D-Galactonate <=> 2-Dehydro-3-deoxy-D-galactonate + H2O (R03033, EC 4.2.1.6). Catalysed by galactonate dehydratase: dgoD (R50072_34130).
Step 2: 2-Dehydro-3-deoxy-D-galactonate => 2-Dehydro-3-deoxy-6-phospho-D-galactonate. ATP + 2-Dehydro-3-deoxy-D-galactonate <=> ADP + 2-Dehydro-3-deoxy-6-phospho-D-galactonate (R03387, EC 2.7.1.58). Catalysed by 2-dehydro-3-deoxygalactonokinase: R50072_34060.
Step 3: 2-Dehydro-3-deoxy-6-phospho-D-galactonate => D-Glyceraldehyde 3-phosphate. 2-Dehydro-3-deoxy-6-phospho-D-galactonate <=> Pyruvate + D-Glyceraldehyde 3-phosphate (R01064, EC 4.1.2.21). Catalysed by 2-dehydro-3-deoxyphosphogalactonate aldolase: R50072_34170.
Step 4: D-Glyceraldehyde 3-phosphate => 3-Phospho-D-glyceroyl phosphate. D-Glyceraldehyde 3-phosphate + Orthophosphate + NAD+ <=> 3-Phospho-D-glyceroyl phosphate + NADH + H+ (R01061, EC 1.2.1.12). Catalysed by glyceraldehyde 3-phosphate dehydrogenase (phosphorylating): gap (R50072_13320), R50072_16360.
Step 5: 3-Phospho-D-glyceroyl phosphate => 3-Phospho-D-glycerate. ATP + 3-Phospho-D-glycerate <=> ADP + 3-Phospho-D-glyceroyl phosphate (R01512, EC 2.7.2.3). Catalysed by phosphoglycerate kinase: R50072_36230.

[Further reactions]
* UDP-alpha-D-galactose <=> UDP-glucose. UDP-glucose <=> UDP-alpha-D-galactose (R00291, EC 5.1.3.2). Catalysed by UDP-glucose 4-epimerase: R50072_11210, R50072_19820, galE (R50072_31160).
* D-Tagatose 6-phosphate <=> D-Tagatose 1,6-bisphosphate. D-Tagatose 6-phosphate + ATP <=> D-Tagatose 1,6-bisphosphate + ADP (R03236, EC 2.7.1.11). Catalysed by ATP-dependent phosphofructokinase / diphosphate-dependent phosphofructokinase: R50072_28960.
* alpha-D-Glucose <=> alpha-D-Glucose 6-phosphate. ATP + alpha-D-Glucose <=> ADP + alpha-D-Glucose 6-phosphate (R01786, EC 2.7.1.2). Catalysed by glucokinase: R50072_13300.
* Sucrose => D-Glucose + D-Fructose. Sucrose + H2O <=> D-Fructose + D-Glucose (R00801, EC 3.2.1.20). Catalysed by alpha-glucosidase: R50072_02370, R50072_30730.
* D-Glucose 1-phosphate <=> UDP-glucose. UTP + D-Glucose 1-phosphate <=> Diphosphate + UDP-glucose (R00289, EC 2.7.7.9). Catalysed by UTP--glucose-1-phosphate uridylyltransferase: galU (R50072_19330).
* D-Glucose 1-phosphate <=> alpha-D-Glucose 6-phosphate (R00959, EC 5.4.2.2). Catalysed by phosphoglucomutase: pgm (R50072_21480); phosphomannomutase / phosphoglucomutase: R50072_38970.

[Compounds on the reference map, across all species]
UDP-glucose; D-Glucose; UDP-alpha-D-galactose; D-Fructose 6-phosphate; Sucrose; D-Fructose; D-Glucose 1-phosphate; Glycerone phosphate; Glycerol; D-Glyceraldehyde 3-phosphate; D-Galactose; myo-Inositol; D-Mannose; Lactose; alpha-D-Glucose; alpha-D-Galactose 1-phosphate; Raffinose; D-Glyceraldehyde; alpha-D-Glucose 6-phosphate; D-Sorbitol; D-Tagatose; D-Galactonate; alpha-D-Galactose; D-Tagatose 6-phosphate; D-Galactose 6-phosphate; N-Acetyl-D-galactosamine; 2-Dehydro-3-deoxy-D-galactonate; alpha-D-Galactosyl-(1->3)-1D-myo-inositol; 2-Dehydro-3-deoxy-6-phospho-D-galactonate; Stachyose; Galactitol; D-Galactosamine; D-Galactono-1,5-lactone; D-Galactono-1,4-lactone; UDP-alpha-D-galactofuranose; D-Tagatose 1,6-bisphosphate; Lactose 6'-phosphate; Melibiitol; Epimelibiose; 3-beta-D-Galactosyl-sn-glycerol; Melibiose; D-Gal alpha 1->6D-Gal alpha 1->6D-Glucose; Galactan; Galactitol 1-phosphate; N-Acetyl-D-galactosamine 6-phosphate; D-Galactosamine 6-phosphate

[Modules complete in this genome]
* Galactonate degradation, De Ley-Doudoroff pathway, galactonate => glycerate-3P (M00552)

[Related pathways]
* Glycolysis / Gluconeogenesis; Pentose phosphate pathway; Pentose and glucuronate interconversions; Fructose and mannose metabolism; Amino sugar and nucleotide sugar metabolism
